Parakeratosis
Mus musculus, Rat Genome Database disease ontology annotations

Persistence of the nuclei of the keratinocytes into the stratum corneum of the skin. This is a normal state only in the epithelium of true mucous membranes in the mouth and vagina. (Dorland, 27th ed)

Identifier: DOID:9000954
Synonyms: Parakeratoses
Parent terms: is a keratosis
Evidence codes: ISO sequence orthology

Genes annotated directly (3):
- Krt14 (keratin 14): ISO PMID:15809047
- Spink5 (serine peptidase inhibitor, Kazal type 5): ISO from ClinVar PMID:25741868
- Suv39h2 (suppressor of variegation 3-9 2): ISO from OMIA PMID:12662268
